CDP-diacylglycerol biosynthesis in Corynebacterium hiratae

Class: Phospholipid metabolism. Proteins placed by automatic annotation (unreviewed entries).

Sub-pathway: CDP-diacylglycerol from sn-glycerol 3-phosphate
Step 3 of 3: phosphatidate cytidylyltransferase (EC 2.7.7.41). Genes: FNY97_02130 (A0A553G411)
  a 1,2-diacyl-sn-glycero-3-phosphate + CTP + H(+) = a CDP-1,2-diacyl-sn-glycerol + diphosphate [RHEA:16229]
